Isopentenyl diphosphate biosynthesis via mevalonate pathway in Sparus aurata

Class: Isoprenoid biosynthesis. Proteins placed by automatic annotation (unreviewed entries).

Sub-pathway: isopentenyl diphosphate from (R)-mevalonate
Step 1 of 3: mevalonate kinase (EC 2.7.1.36). Genes: mvk (A0A671Y503)
  (R)-mevalonate + ATP = (R)-5-phosphomevalonate + ADP + H(+) [RHEA:17065]
Step 2 of 3: phosphomevalonate kinase (EC 2.7.4.2). Genes: pmvk (A0A671UV34)
  (R)-5-phosphomevalonate + ATP = (R)-5-diphosphomevalonate + ADP [RHEA:16341]
